# Cell cycle organisation > organellar DNA replication > DNA polymerase (POP)

Organism: Pisum sativum
Source: MapMan bin assignment (PLAZA 5.0)

Genes assigned to this bin (2):
- Psat2g015200
- Psat5g183240

Identifier: 13.5.1
Parent bin: Cell cycle organisation > organellar DNA replication
